FMN biosynthesis in Yeosuana aromativorans

Class: Cofactor biosynthesis. Proteins placed by automatic annotation (unreviewed entries).

Sub-pathway: FMN from riboflavin (ATP route)
Step 1 of 1: riboflavin kinase (EC 2.7.1.26); FAD synthase (EC 2.7.7.2). Genes: ribF (GCM10007962_05290, A0A8J3BJ18)
  riboflavin + ATP = FMN + ADP + H(+) [RHEA:14357]
  FMN + ATP + H(+) = FAD + diphosphate [RHEA:17237]
